L-methionine biosynthesis via salvage pathway in Deinococcus gobiensis I-0

Class: Amino-acid biosynthesis. Proteins placed by automatic annotation (unreviewed entries).

Other members. Genes: mtn (DGo_CA1620, H8GV30)
